UDP-alpha-D-xylose biosynthesis in Nostoc punctiforme PCC 73102

Class: Nucleotide-sugar biosynthesis. Proteins placed by automatic annotation (unreviewed entries).

Other members. Genes: Npun_R5161 (B2J2A7)
